[NiFe] hydrogenase maturation in Streptosporangium saharense

Class: Protein modification. Proteins placed by automatic annotation (unreviewed entries).

Member. Genes: FHS44_007072 (A0A7W7QUU1)
  C-terminal L-cysteinyl-[HypE protein] + carbamoyl phosphate + ATP + H2O = C-terminal S-carboxamide-L-cysteinyl-[HypE protein] + AMP + phosphate + diphosphate + H(+) [RHEA:55636]
